PpGpp biosynthesis in Spinactinospora alkalitolerans

Class: Purine metabolism. Proteins placed by automatic annotation (unreviewed entries).

Sub-pathway: ppGpp from GTP
Step 1 of 2: GTP diphosphokinase (EC 2.7.6.5). Genes: HDA32_001652 (A0A852TUI5)
  GTP + ATP = guanosine 3'-diphosphate 5'-triphosphate + AMP [RHEA:22088]
